Organism: Nonomuraea fuscirosea. Proteins placed by automatic annotation (unreviewed entries).

Sub-pathway: protein N(6)-(lipoyl)lysine from octanoyl-[acyl-carrier-protein]
Step 1 of 2: lipoyl(octanoyl) transferase (EC 2.3.1.181). Genes: lipB (B0I32_111121, A0A2T0MW33), lipB (B0I32_109313, A0A2T0MYR7)
  octanoyl-[ACP] + L-lysyl-[protein] = N(6)-octanoyl-L-lysyl-[protein] + holo-[ACP] + H(+) [RHEA:17665]
Step 2 of 2: lipoyl synthase (EC 2.8.1.8). Genes: lipA (B0I32_109311, A0A2T0MYP7)
  [[Fe-S] cluster scaffold protein carrying a second [4Fe-4S](2+) cluster] + N(6)-octanoyl-L-lysyl-[protein] + 2 oxidized [2Fe-2S]-[ferredoxin] + 2 S-adenosyl-L-methionine + 4 H(+) = [[Fe-S] cluster scaffold protein] + N(6)-[(R)-dihydrolipoyl]-L-lysyl-[protein] + 4 Fe(3+) + 2 hydrogen sulfide + 2 5'-deoxyadenosine + 2 L-methionine + 2 reduced [2Fe-2S]-[ferredoxin] [RHEA:16585]

Pathway: protein lipoylation via endogenous pathway (protein modification) in Nonomuraea fuscirosea.
